MapMan bin: Photosynthesis > photophosphorylation > photosystem II > assembly > assembly factor (HCF136)
Species: Hordeum vulgare
Database: MapMan bin assignment (PLAZA 5.0)
Identifier: 1.1.1.3.5
Parent bin: Photosynthesis > photophosphorylation > photosystem II > assembly

Genes assigned to this bin (1):
- Horvu_MOREX_7H01G728700
